A KEGG organism pathway
Organism: Flavobacterium nakdongense (Prokaryotes > Bacteria > Bacteroidota > Flavobacterium)
Derived from the reference map by orthology, which does not show that the pathway is active here.
Only part of this genome's gene assignments is listed here.

## Reactions
Enzyme N6-(dihydrolipoyl)lysine => Enzyme N6-(lipoyl)lysine. Enzyme N6-(dihydrolipoyl)lysine + NAD+ <=> Enzyme N6-(lipoyl)lysine + NADH + H+ (R07618, EC 1.8.1.4). Catalysed by dihydrolipoyl dehydrogenase: lpdA (RF683_05145), lpdA (RF683_06815).

Name of this pathway: Lysine degradation - Flavobacterium nakdongense
KEGG pathway fnd00310
Class: Metabolism > Amino acid metabolism
